Prephenate biosynthesis in Blautia segnis

Class: Metabolic intermediate biosynthesis. Proteins placed by automatic annotation (unreviewed entries).

Sub-pathway: prephenate from chorismate
Step 1 of 1: chorismate mutase (EC 5.4.99.5); prephenate dehydratase (EC 4.2.1.51). Genes: pheA (H8S54_00455, A0A8I0A731)
  chorismate = prephenate [RHEA:13897]
  prephenate + H(+) = 3-phenylpyruvate + CO2 + H2O [RHEA:21648]
